Lipoprotein biosynthesis (N-acyl transfer) in Undibacterium pigrum

Class: Protein modification. Proteins placed by automatic annotation (unreviewed entries).

Member: apolipoprotein N-acyltransferase (EC 2.3.1.269). Genes: lnt (DFR42_107207, A0A318IZ49)
  N-terminal S-1,2-diacyl-sn-glyceryl-L-cysteinyl-[lipoprotein] + a glycerophospholipid = N-acyl-S-1,2-diacyl-sn-glyceryl-L-cysteinyl-[lipoprotein] + a 2-acyl-sn-glycero-3-phospholipid + H(+) [RHEA:48228]
